Pathway: Xylene degradation - Streptomyces subrutilus
KEGG pathway ssub00622
Organism: Streptomyces subrutilus (Prokaryotes > Bacteria > Actinomycetota > Streptomyces)
Projected from a reference pathway through KEGG orthologs, so not all of it need apply to this organism.
Class: Metabolism > Xenobiotics biodegradation and metabolism

## Xylene degradation, xylene => methylbenzoate (module M00537, partly present)
(1) p-Xylene => 4-Methylbenzyl alcohol. Reaction R05288. No gene is listed for this step.
(2) 4-Methylbenzyl alcohol => p-Tolualdehyde. 4-Methylbenzyl alcohol + NAD+ <=> p-Tolualdehyde + NADH + H+ (R05282, EC 1.1.1.90). Catalysed by aryl-alcohol dehydrogenase: CP968_03310.
(3) p-Tolualdehyde => Toluate. p-Tolualdehyde + NADP+ + H2O <=> Toluate + NADPH + H+ (R05289, EC 1.2.1.28). Catalysed by benzaldehyde dehydrogenase (NAD): CP968_05330.
(4) New starting compound: o-Xylene => 2-Methylbenzyl alcohol. Reaction R05442. No gene is listed for this step.
(5) 2-Methylbenzyl alcohol => 2-Methylbenzaldehyde. 2-Methylbenzyl alcohol + NAD+ <=> 2-Methylbenzaldehyde + NADH + H+ (R05348, EC 1.1.1.90). Catalysed by aryl-alcohol dehydrogenase: CP968_03310.
(6) 2-Methylbenzaldehyde => o-Toluate. 2-Methylbenzaldehyde + NADP+ + H2O <=> o-Toluate + NADPH + H+ (R05663, EC 1.2.1.28). Catalysed by benzaldehyde dehydrogenase (NAD): CP968_05330.
(7) New starting compound: m-Xylene => 3-Methylbenzyl alcohol. Reaction R05443. No gene is listed for this step.
(8) 3-Methylbenzyl alcohol => 3-Methylbenzaldehyde. 3-Methylbenzyl alcohol + NAD+ <=> 3-Methylbenzaldehyde + NADH + H+ (R05347, EC 1.1.1.90). Catalysed by aryl-alcohol dehydrogenase: CP968_03310.
(9) 3-Methylbenzaldehyde => m-Methylbenzoate. 3-Methylbenzaldehyde + NADP+ + H2O <=> m-Methylbenzoate + NADPH + H+ (R05664, EC 1.2.1.28). Catalysed by benzaldehyde dehydrogenase (NAD): CP968_05330.

## Further reactions
  2-Hydroxy-2,4-pentadienoate => 4-Hydroxy-2-oxopentanoate. 2-Hydroxy-2,4-pentadienoate + H2O <=> 4-Hydroxy-2-oxopentanoate (R02601, EC 4.2.1.80). Catalysed by 2-keto-4-pentenoate hydratase: CP968_28070.
  4-Hydroxy-2-oxopentanoate => Pyruvate + Acetaldehyde. Acetaldehyde + Pyruvate <=> 4-Hydroxy-2-oxopentanoate (R00750, EC 4.1.3.39). Catalysed by 4-hydroxy 2-oxovalerate aldolase: dmpG (CP968_28040).
  Acetaldehyde <=> Acetyl-CoA. Acetaldehyde + CoA + NAD+ <=> Acetyl-CoA + NADH + H+ (R00228, EC 1.2.1.10). Catalysed by acetaldehyde dehydrogenase: CP968_28045.
  2-Hydroxy-5-methyl-cis,cis-muconic semialdehyde => 2-Hydroxy-5-methyl-cis,cis-muconate. 2-Hydroxy-5-methyl-cis,cis-muconic semialdehyde + NAD+ + H2O <=> 2-Hydroxy-5-methyl-cis,cis-muconate + NADH + H+ (R05353, EC 1.2.1.85). Catalysed by aminomuconate-semialdehyde/2-hydroxymuconate-6-semialdehyde dehydrogenase: CP968_28075.
  2-Oxo-5-methyl-cis-muconate => 2-Hydroxy-cis-hex-2,4-dienoate. 2-Oxo-5-methyl-cis-muconate <=> 2-Hydroxy-cis-hex-2,4-dienoate + CO2 (R05374, EC 4.1.1.77). Catalysed by 2-oxo-3-hexenedioate decarboxylase: CP968_28065.
